MapMan bin: DNA damage response > base excision repair (BER)
Species: Solanum lycopersicum
Database: MapMan bin assignment (MapMan store resource 539)
Identifier: 14.5
Parent bin: DNA damage response
Child terms with annotated genes: DNA damage response > base excision repair (BER) > formamidopyrimidine-DNA glycosylase (FPG1) (1); DNA damage response > base excision repair (BER) > apurinic/apyrimidinic (AP) endonuclease activities (3); DNA damage response > base excision repair (BER) > bifunctional glycosylase-lyase and endonuclease (NTH) (2); DNA damage response > base excision repair (BER) > oxoguanine DNA glycosylase (OGG1) (1); DNA damage response > base excision repair (BER) > methyladenine-DNA glycosylase (MAG) (1); DNA damage response > base excision repair (BER) > bifunctional DNA glycosylase/lyase (ROS1) (2); DNA damage response > base excision repair (BER) > DNA ligase (LIG1) (1); DNA damage response > base excision repair (BER) > DNA phosphatase (ZDP) (1); DNA damage response > base excision repair (BER) > DNA repair protein (XRCC1) (1); DNA damage response > base excision repair (BER) > flap structure-specific endonuclease (FEN1) (1); DNA damage response > base excision repair (BER) > uracil repair DNA glycosylase (UNG) (1)

DNA damage response > base excision repair (BER) > formamidopyrimidine-DNA glycosylase (FPG1) (1):
LOC101258844

DNA damage response > base excision repair (BER) > apurinic/apyrimidinic (AP) endonuclease activities (3):
- LOC101246406 (DNA-(apurinic or apyrimidinic site) endonuclease 2)
- LOC101255875 (DNA-(apurinic or apyrimidinic site) endonuclease, chloroplastic)
- Solyc03g111600

DNA damage response > base excision repair (BER) > bifunctional glycosylase-lyase and endonuclease (NTH) (2):
- LOC101248783 (endonuclease III homolog 1, chloroplastic)
- Solyc09g083003

DNA damage response > base excision repair (BER) > oxoguanine DNA glycosylase (OGG1) (1):
Solyc11g018510

DNA damage response > base excision repair (BER) > methyladenine-DNA glycosylase (MAG) (1):
LOC101264772

DNA damage response > base excision repair (BER) > bifunctional DNA glycosylase/lyase (ROS1) (2):
DML2, Solyc09g009080

DNA damage response > base excision repair (BER) > DNA ligase (LIG1) (1):
LOC101262281

DNA damage response > base excision repair (BER) > DNA phosphatase (ZDP) (1):
LOC101244972

DNA damage response > base excision repair (BER) > DNA repair protein (XRCC1) (1):
- LOC101246064 (DNA-repair protein XRCC1)

DNA damage response > base excision repair (BER) > flap structure-specific endonuclease (FEN1) (1):
LOC101268807

DNA damage response > base excision repair (BER) > uracil repair DNA glycosylase (UNG) (1):
LOC101255344
